Selenocysteinyl-tRNA(Sec) biosynthesis in Huiozyma naganishii CBS 8797

Class: Aminoacyl-tRNA biosynthesis. Proteins placed by automatic annotation (unreviewed entries).

Other members. Genes: KNAG0H01350 (KNAG_0H01350, J7RPE0), KNAG0B03300 (KNAG_0B03300, J7RV46)
